Protein processing in endoplasmic reticulum - Halomicronema hongdechloris
KEGG pathway hhg04141
Organism: Halomicronema hongdechloris (Prokaryotes > Bacteria > Cyanobacteriota > Halomicronema)
Derived from the reference map by orthology, which does not show that the pathway is active here.
Only part of this genome's gene assignments is listed here.
Class: Genetic Information Processing > Folding, sorting and degradation

Genes
* htpG (XM38_039160): molecular chaperone HtpG [K04079]
* hspc4-1 (XM38_043330): HSP20 family protein [K13993]
* XM38_044110: HSP20 family protein [K13993]
